A KEGG organism pathway
Organism: Vibrio scophthalmi (Prokaryotes > Bacteria > other Gammaproteobacteria > Vibrio)
Projected from a reference pathway through KEGG orthologs, so not all of it need apply to this organism.

[Genes]
* VSVS12_00054: 16S ribosomal RNA [K01977]
* VSVS12_00059: 16S ribosomal RNA [K01977]
* VSVS12_00173: 16S ribosomal RNA [K01977]
* VSVS12_00176: 16S ribosomal RNA [K01977]
* VSVS12_00266: 16S ribosomal RNA [K01977]
* VSVS12_00519: 16S ribosomal RNA [K01977]
* VSVS12_00522: 16S ribosomal RNA [K01977]
* VSVS12_00526: 16S ribosomal RNA [K01977]
* VSVS12_00791: 16S ribosomal RNA [K01977]
* VSVS12_02684: 16S ribosomal RNA [K01977]
* VSVS12_03000: 16S ribosomal RNA [K01977]
* VSVS12_03006: 16S ribosomal RNA [K01977]
* VSVS12_03009: 16S ribosomal RNA [K01977]
* VSVS12_00051: 23S ribosomal RNA [K01980]
* VSVS12_00056: 23S ribosomal RNA [K01980]
* VSVS12_00168: 23S ribosomal RNA [K01980]
* VSVS12_00175: 23S ribosomal RNA [K01980]
* VSVS12_00270: 23S ribosomal RNA [K01980]
* VSVS12_00520: 23S ribosomal RNA [K01980]
* VSVS12_00524: 23S ribosomal RNA [K01980]
* VSVS12_00527: 23S ribosomal RNA [K01980]
* VSVS12_00794: 23S ribosomal RNA [K01980]
* VSVS12_02681: 23S ribosomal RNA [K01980]
* VSVS12_02997: 23S ribosomal RNA [K01980]
* VSVS12_03002: 23S ribosomal RNA [K01980]
* VSVS12_03008: 23S ribosomal RNA [K01980]
* VSVS12_00050: 5S ribosomal RNA [K01985]
* VSVS12_00055: 5S ribosomal RNA [K01985]
* VSVS12_00167: 5S ribosomal RNA [K01985]
* VSVS12_00174: 5S ribosomal RNA [K01985]
* VSVS12_00271: 5S ribosomal RNA [K01985]
* VSVS12_00521: 5S ribosomal RNA [K01985]
* VSVS12_00525: 5S ribosomal RNA [K01985]
* VSVS12_00528: 5S ribosomal RNA [K01985]
* VSVS12_00795: 5S ribosomal RNA [K01985]
* VSVS12_02678: 5S ribosomal RNA [K01985]
* VSVS12_02680: 5S ribosomal RNA [K01985]
* VSVS12_02996: 5S ribosomal RNA [K01985]
* VSVS12_03001: 5S ribosomal RNA [K01985]
* VSVS12_03007: 5S ribosomal RNA [K01985]
* VSVS12_01196: 30S ribosomal protein S1 [K02945]
* VSVS12_00865: 30S ribosomal protein S2 [K02967]
* VSVS12_00477: 30S ribosomal protein S3 [K02982]
* VSVS12_00495: 30S ribosomal protein S4 [K02986]
* VSVS12_00488: 30S ribosomal protein [K02988]
* VSVS12_02887: 30S ribosomal protein S6 [K02990]
* VSVS12_02892: 30S ribosomal protein S7 [K02992]
* VSVS12_00485: 30S ribosomal protein S8 [K02994]
* VSVS12_02581: 30S ribosomal protein S9 [K02996]
* VSVS12_00470: 30S ribosomal protein S10 [K02946]
* VSVS12_00494: 30S ribosomal protein S11 [K02948]
* VSVS12_02893: 30S ribosomal protein S12, chloroplastic [K02950]
* VSVS12_00493: Cyanelle 30S ribosomal protein S13 [K02952]
* VSVS12_00484: 30S ribosomal protein S14 [K02954]
* VSVS12_02616: 30S ribosomal protein S15 [K02956]
* VSVS12_02772: 30S ribosomal protein S16 [K02959]
* VSVS12_00480: 30S ribosomal protein S17 [K02961]
* VSVS12_02885: 30S ribosomal protein S18 [K02963]
* VSVS12_00475: 30S ribosomal protein S19, chloroplastic [K02965]
* VSVS12_00758: 30S ribosomal protein S20 [K02968]
* VSVS12_02790: 30S ribosomal protein S21 [K02970]
* VSVS12_02939: 50S ribosomal protein L1 [K02863]
* VSVS12_00474: 50S ribosomal protein L2 [K02886]
* VSVS12_00471: 50S ribosomal protein L3 [K02906]
* VSVS12_00472: 50S ribosomal protein L4 [K02926]
* VSVS12_00483: 50S ribosomal protein L5 [K02931]
* VSVS12_00486: 50S ribosomal protein L6 [K02933]
* VSVS12_02884: 50S ribosomal protein L9 [K02939]
* VSVS12_02938: 50S ribosomal protein L10 [K02864]
* VSVS12_02940: 50S ribosomal protein L11 [K02867]
* VSVS12_02937: 50S ribosomal protein L7/L12 [K02935]
* VSVS12_02582: 50S ribosomal protein L13 [K02871]
* VSVS12_00481: 50S ribosomal protein L14 [K02874]
* VSVS12_00490: 50S ribosomal protein L15 [K02876]
* VSVS12_00478: 50S ribosomal protein L16 [K02878]
* VSVS12_00497: 50S ribosomal protein L17 [K02879]
* VSVS12_00487: 50S ribosomal protein L18 [K02881]
* VSVS12_02769: 50S ribosomal protein L19, chloroplastic [K02884]
* VSVS12_04291: 50S ribosomal protein L20, chloroplastic [K02887]
* VSVS12_00633: 50S ribosomal protein L21 [K02888]
* VSVS12_00476: 50S ribosomal protein L22 [K02890]
* VSVS12_00473: 50S ribosomal protein L23 [K02892]
* VSVS12_00482: 50S ribosomal protein L24 [K02895]
* VSVS12_01858: 50S ribosomal protein L25 [K02897]
* VSVS12_00634: 50S ribosomal protein L27 [K02899]
* VSVS12_00330: 50S ribosomal protein L28 [K02902]
* VSVS12_00479: 50S ribosomal protein L29 [K02904]
* VSVS12_00489: 50S ribosomal protein L30 [K02907]
* VSVS12_00371: 50S ribosomal protein L31 [K02909]
* VSVS12_00899: 50S ribosomal protein L31 type [K02909]
* VSVS12_01237: 50S ribosomal protein L32 [K02911]
* VSVS12_00331: 50S ribosomal protein L33 [K02913]
* VSVS12_00203: 50S ribosomal protein L34 [K02914]
* VSVS12_04292: 50S ribosomal protein L35 [K02916]
* VSVS12_00492: 50S ribosomal protein L36, chloroplastic [K02919]
* VSVS12_00900: 50S ribosomal protein L36 [K02919]

The pathway described above: Ribosome - Vibrio scophthalmi
KEGG pathway vsc03010
Class: Genetic Information Processing > Translation
